Lipid metabolism > sphingolipid biosynthesis > serine C-palmitoyltransferase complex > catalytic subunit LCB1
Eragrostis curvula, MapMan bin assignment (PLAZA 5.0)

Identifier: 5.4.1.1
Parent bin: Lipid metabolism > sphingolipid biosynthesis > serine C-palmitoyltransferase complex

Genes assigned to this bin (1):
- EJB05_07314
